Pathway: Pyrimidine metabolism - Algoriphagus sanaruensis
KEGG pathway alm00240
Organism: Algoriphagus sanaruensis (Prokaryotes > Bacteria > Bacteroidota > Algoriphagus)
Projected from a reference pathway through KEGG orthologs, so not all of it need apply to this organism.
Class: Metabolism > Nucleotide metabolism

[Pyrimidine ribonucleotide biosynthesis, UMP => UDP/UTP,CDP/CTP (module M00052, complete in this genome)]
1. UMP <=> UDP. ATP + UMP <=> ADP + UDP (R00158, EC 2.7.4.22). Catalysed by uridylate kinase: pyrH (AO498_05420).
2. UDP <=> UTP. ATP + UDP <=> ADP + UTP (R00156, EC 2.7.4.6). Catalysed by nucleoside-diphosphate kinase: AO498_02080.
3. UTP => CTP. ATP + UTP + Ammonia <=> ADP + Orthophosphate + CTP (R00571, EC 6.3.4.2). Catalysed by CTP synthase: AO498_06650. Alternatively: ATP + UTP + L-Glutamine + H2O <=> ADP + Orthophosphate + CTP + L-Glutamate (R00573, EC 6.3.4.2). Catalysed by CTP synthase: AO498_06650.
4. CTP <=> CDP. ATP + CDP <=> ADP + CTP (R00570, EC 2.7.4.6). Catalysed by nucleoside-diphosphate kinase: AO498_02080.

[Deoxyribonucleotide biosynthesis, ADP/GDP/CDP/UDP => dATP/dGTP/dCTP/dUTP (module M00053, complete in this genome)]
1. ADP => dADP. dADP + Thioredoxin disulfide + H2O <=> Thioredoxin + ADP (R02017, EC 1.17.4.1). Catalysed by ribonucleoside-diphosphate reductase alpha chain: AO498_00670; ribonucleoside-diphosphate reductase beta chain: AO498_00665.
2. dADP => dATP. ATP + dADP <=> ADP + dATP (R01137, EC 2.7.4.6). Catalysed by nucleoside-diphosphate kinase: AO498_02080.
3. New starting compound: GDP => dGDP. dGDP + Thioredoxin disulfide + H2O <=> GDP + Thioredoxin (R02019, EC 1.17.4.1). Catalysed by ribonucleoside-diphosphate reductase alpha chain: AO498_00670; ribonucleoside-diphosphate reductase beta chain: AO498_00665.
4. dGDP => dGTP. ATP + dGDP <=> ADP + dGTP (R01857, EC 2.7.4.6). Catalysed by nucleoside-diphosphate kinase: AO498_02080.
5. New starting compound: CDP => dCDP. dCDP + Thioredoxin disulfide + H2O <=> Thioredoxin + CDP (R02024, EC 1.17.4.1). Catalysed by ribonucleoside-diphosphate reductase alpha chain: AO498_00670; ribonucleoside-diphosphate reductase beta chain: AO498_00665.
6. dCDP <=> dCTP. ATP + dCDP <=> ADP + dCTP (R02326, EC 2.7.4.6). Catalysed by nucleoside-diphosphate kinase: AO498_02080.
7. New starting compound: UDP => dUDP. dUDP + Thioredoxin disulfide + H2O <=> Thioredoxin + UDP (R02018, EC 1.17.4.1). Catalysed by ribonucleoside-diphosphate reductase alpha chain: AO498_00670; ribonucleoside-diphosphate reductase beta chain: AO498_00665.
8. dUDP <=> dUTP. ATP + dUDP <=> ADP + dUTP (R02331, EC 2.7.4.6). Catalysed by nucleoside-diphosphate kinase: AO498_02080.

[De novo pyrimidine biosynthesis, glutamine (+ PRPP) => UMP (module M00051, partly present)]
1. L-Glutamine => Carbamoyl phosphate. 2 ATP + L-Glutamine + HCO3- + H2O <=> 2 ADP + Orthophosphate + L-Glutamate + Carbamoyl phosphate (R00575, EC 6.3.5.5). Catalysed by carbamoyl-phosphate synthase large subunit: AO498_04415; carbamoyl-phosphate synthase small subunit: AO498_05665.
2. Carbamoyl phosphate => N-Carbamoyl-L-aspartate. Carbamoyl phosphate + L-Aspartate <=> Orthophosphate + N-Carbamoyl-L-aspartate (R01397, EC 2.1.3.2). Catalysed by aspartate carbamoyltransferase catalytic subunit: AO498_15355.
3. N-Carbamoyl-L-aspartate <=> (S)-Dihydroorotate. (S)-Dihydroorotate + H2O <=> N-Carbamoyl-L-aspartate (R01993, EC 3.5.2.3). Catalysed by dihydroorotase: AO498_00840, AO498_15855, AO498_16640.
4. (S)-Dihydroorotate <=> Orotate. (S)-Dihydroorotate + Quinone <=> Orotate + Hydroquinone (R01868, EC 1.3.5.2). Catalysed by dihydroorotate dehydrogenase: AO498_04500.
5. Orotate + 5-Phospho-alpha-D-ribose 1-diphosphate <=> Orotidine 5'-phosphate. Orotidine 5'-phosphate + Diphosphate <=> Orotate + 5-Phospho-alpha-D-ribose 1-diphosphate (R01870, EC 2.4.2.10). Catalysed by orotate phosphoribosyltransferase: AO498_09280.
6. Orotidine 5'-phosphate => UMP. Orotidine 5'-phosphate <=> UMP + CO2 (R00965, EC 4.1.1.23). Catalysed by orotidine-5'-phosphate decarboxylase: AO498_03810.

[Pyrimidine deoxyribonucleotide biosynthesis, UDP => dTTP (module M00938, partly present)]
1. UDP => dUDP. Reaction R02018 (AO498_00670, AO498_00665), as in step 7 of module M00053.
2. dUDP <=> dUTP. Reaction R02331 (AO498_02080), as in step 8 of module M00053.
3. dUTP => dUMP. Reaction R02100. No gene is listed for this step.
4. dUMP => dTMP. dUMP + 5,10-Methylenetetrahydrofolate <=> Dihydrofolate + dTMP (R02101, EC 2.1.1.45). Catalysed by thymidylate synthase: AO498_14200.
5. dTMP => dTDP. Reaction R02094. No gene is listed for this step.
6. dTDP <=> dTTP. ATP + dTDP <=> ADP + dTTP (R02093, EC 2.7.4.6). Catalysed by nucleoside-diphosphate kinase: AO498_02080.

[Further reactions]
  3-Ureidopropionate => beta-Alanine. 3-Ureidopropionate + H2O <=> beta-Alanine + CO2 + Ammonia (R00905, EC 3.5.1.6). Catalysed by beta-ureidopropionase / N-carbamoyl-L-amino-acid hydrolase: AO498_05385.
  (R)-3-Ureidoisobutyrate => (R)-3-Amino-2-methylpropanoate. (R)-3-Ureidoisobutyrate + H2O <=> (R)-3-Amino-2-methylpropanoate + CO2 + Ammonia (R04666, EC 3.5.1.6). Catalysed by beta-ureidopropionase / N-carbamoyl-L-amino-acid hydrolase: AO498_05385.
  3-Oxopropanoate => 3-Hydroxypropanoate. 3-Hydroxypropanoate + NADP+ <=> 3-Oxopropanoate + NADPH + H+ (R09289, EC 1.1.1.-). Catalysed by 3-hydroxy acid dehydrogenase / malonic semialdehyde reductase: AO498_05225.
  Uracil => UMP. UMP + Diphosphate <=> Uracil + 5-Phospho-alpha-D-ribose 1-diphosphate (R00966, EC 2.4.2.9). Catalysed by uracil phosphoribosyltransferase: AO498_00795; pyrimidine operon attenuation protein / uracil phosphoribosyltransferase: AO498_00875, AO498_15360.
  UMP => Uridine. UMP + H2O <=> Uridine + Orthophosphate (R00963, EC 3.1.3.5). Catalysed by 5'/3'-nucleotidase: AO498_12505.
  Uridine => UMP. ATP + Uridine <=> ADP + UMP (R00964, EC 2.7.1.48). Catalysed by uridine kinase: AO498_03705.
  Uridine => UMP. UTP + Uridine <=> UDP + UMP (R00967). Catalysed by uridine kinase: AO498_03705.
  Uridine => UMP. GTP + Uridine <=> GDP + UMP (R00968, EC 2.7.1.48). Catalysed by uridine kinase: AO498_03705.
  Uridine => UMP. ITP + Uridine <=> IDP + UMP (R00970). Catalysed by uridine kinase: AO498_03705.
  Uridine <=> Uracil. Uridine + Orthophosphate <=> Uracil + alpha-D-Ribose 1-phosphate (R01876, EC 2.4.2.3). Catalysed by uridine phosphorylase: AO498_03785.
  Uridine => UMP. dGTP + Uridine <=> dGDP + UMP (R01880). Catalysed by uridine kinase: AO498_03705.
  Uridine => UMP. dTTP + Uridine <=> dTDP + UMP (R02097). Catalysed by uridine kinase: AO498_03705.
  Uridine => UMP. dCTP + Uridine <=> dCDP + UMP (R02327). Catalysed by uridine kinase: AO498_03705.
  Uridine => UMP. dUTP + Uridine <=> dUDP + UMP (R02332). Catalysed by uridine kinase: AO498_03705.
  dUMP => Deoxyuridine. dUMP + H2O <=> Deoxyuridine + Orthophosphate (R02102, EC 3.1.3.5). Catalysed by 5'/3'-nucleotidase: AO498_12505.
  Deoxyuridine => dUMP. ATP + Deoxyuridine <=> ADP + dUMP (R02099, EC 2.7.1.21). Catalysed by thymidine kinase: AO498_01705.
  Deoxyuridine <=> Uracil. Deoxyuridine + Orthophosphate <=> Uracil + 2-Deoxy-D-ribose 1-phosphate (R02484, EC 2.4.2.3). Catalysed by uridine phosphorylase: AO498_03785.
  dTMP => Thymidine. dTMP + H2O <=> Thymidine + Orthophosphate (R01569, EC 3.1.3.5). Catalysed by 5'/3'-nucleotidase: AO498_12505.
  Thymidine => dTMP. ATP + Thymidine <=> ADP + dTMP (R01567, EC 2.7.1.21). Catalysed by thymidine kinase: AO498_01705.
  dTTP => dTMP. dTTP + H2O <=> dTMP + Diphosphate (R11323, EC 3.6.1.-). Catalysed by nucleoside triphosphate pyrophosphatase: AO498_11460.
  UTP => UMP. UTP + H2O <=> UMP + Diphosphate (R00662, EC 3.6.1.-). Catalysed by nucleoside triphosphate pyrophosphatase: AO498_11460.
  CTP => CMP. CTP + H2O <=> CMP + Diphosphate (R00515, EC 3.6.1.-). Catalysed by nucleoside triphosphate pyrophosphatase: AO498_11460.
  Cytidine => CMP. ATP + Cytidine <=> ADP + CMP (R00513, EC 2.7.1.48). Catalysed by uridine kinase: AO498_03705.
  CMP => Cytidine. CMP + H2O <=> Cytidine + Orthophosphate (R00511, EC 3.1.3.5). Catalysed by 5'/3'-nucleotidase: AO498_12505.
  Cytidine => CMP. UTP + Cytidine <=> UDP + CMP (R00516). Catalysed by uridine kinase: AO498_03705.
  CMP <=> CDP. ATP + CMP <=> ADP + CDP (R00512, EC 2.7.4.25). Catalysed by CMP/dCMP kinase: AO498_00720.
  dCMP => dUMP. dCMP + H2O <=> dUMP + Ammonia (R01663, EC 3.5.4.12). Catalysed by dCMP deaminase: AO498_10740.
  dCMP => Deoxycytidine. dCMP + H2O <=> Deoxycytidine + Orthophosphate (R01664, EC 3.1.3.5). Catalysed by 5'/3'-nucleotidase: AO498_12505.
  Deoxycytidine => dCMP. ATP + Deoxycytidine <=> ADP + dCMP (R01666, EC 2.7.1.74). Catalysed by deoxyadenosine/deoxycytidine kinase: AO498_11275.
  dCMP <=> dCDP. ATP + dCMP <=> ADP + dCDP (R01665, EC 2.7.4.25). Catalysed by CMP/dCMP kinase: AO498_00720.
  2'-Deoxy-5-hydroxymethylcytidine-5'-diphosphate => 2'-Deoxy-5-hydroxymethylcytidine-5'-triphosphate. 2'-Deoxy-5-hydroxymethylcytidine-5'-diphosphate + ATP <=> 2'-Deoxy-5-hydroxymethylcytidine-5'-triphosphate + ADP (R00139, EC 2.7.4.6). Catalysed by nucleoside-diphosphate kinase: AO498_02080.
  Deoxycytidine => Deoxyuridine. Deoxycytidine + H2O <=> Deoxyuridine + Ammonia (R02485, EC 3.5.4.5). Catalysed by cytidine deaminase: AO498_01210.
  Cytidine => CMP. GTP + Cytidine <=> GDP + CMP (R00517, EC 2.7.1.48). Catalysed by uridine kinase: AO498_03705.
  Cytidine => CMP. dATP + Cytidine <=> dADP + CMP (R01548). Catalysed by uridine kinase: AO498_03705.
  Cytidine => Uridine. Cytidine + H2O <=> Uridine + Ammonia (R01878, EC 3.5.4.5). Catalysed by cytidine deaminase: AO498_01210.
  Cytidine => CMP. dGTP + Cytidine <=> dGDP + CMP (R02091). Catalysed by uridine kinase: AO498_03705.
  Cytidine => CMP. dCTP + Cytidine <=> dCDP + CMP (R02371). Catalysed by uridine kinase: AO498_03705.
  Cytidine => CMP. dUTP + Cytidine <=> dUDP + CMP (R02372). Catalysed by uridine kinase: AO498_03705.
  3'-UMP => Uridine. 3'-UMP + H2O <=> Uridine + Orthophosphate (R01877, EC 3.1.3.6). Catalysed by 5'/3'-nucleotidase: AO498_12505.
  3'-CMP => Cytidine. 3'-CMP + H2O <=> Cytidine + Orthophosphate (R02370, EC 3.1.3.6). Catalysed by 5'/3'-nucleotidase: AO498_12505.

[Modules complete in this genome]
  Pyrimidine ribonucleotide biosynthesis, UMP => UDP/UTP,CDP/CTP (M00052)
  Deoxyribonucleotide biosynthesis, ADP/GDP/CDP/UDP => dATP/dGTP/dCTP/dUTP (M00053)
